EMBL GEMs Bartonella apis BBC0122: Arginine and proline metabolism
Organism: Bartonella apis BBC0122
24 reactions and 25 genes.
The model file names no subsystems; reactions are grouped by the subsystem or pathway that their identifiers have in BiGG, VMH, KEGG or MetaCyc, so a group may be only a fragment of its pathway.

reaction | equation | compartment | EC | gene rule | PMID
ACODA: Acetylornithine deacetylase | N2-Acetyl-L-ornithine + H2O -> Acetate + Ornithine | cytosol | 3.5.1.16 | - | -
OCBT: Ornithine carbamoyltransferase | Carbamoyl phosphate + Ornithine <-> L-Citrulline + H+ + Phosphate | cytosol | 2.1.3.3 | WP_077994395.1 | -
ARGSS: Argininosuccinate synthase | L-Aspartate + ATP + L-Citrulline -> AMP + N(omega)-(L-Arginino)succinate + H+ + Diphosphate | cytosol | 6.3.4.5 | WP_077990216.1 | -
ARGSL: Argininosuccinate lyase | N(omega)-(L-Arginino)succinate <-> L-Arginine + Fumarate | cytosol | 4.3.2.1 | WP_077990226.1 | -
ORNDC: Ornithine Decarboxylase | H+ + Ornithine -> CO2 + Putrescine | cytosol | 4.1.1.17 | WP_077993721.1 | -
PTRCTA: Putrescine Transaminase | 2-Oxoglutarate + Putrescine -> 4-Aminobutanal + L-Glutamate | cytosol | 2.6.1.82 | - | -
ABUTD: Aminobutyraldehyde dehydrogenase | 4-Aminobutanal + H2O + NAD+ -> 4-Aminobutanoate + 2 H+ + NADH | cytosol | 1.2.1.3 | WP_077993514.1 | -
ABTA: 4-aminobutyrate transaminase | 4-Aminobutanoate + 2-Oxoglutarate -> L-Glutamate + Succinic semialdehyde | cytosol | 2.6.1.19 | WP_077990552.1 or WP_077990800.1 or WP_077990901.1 | -
ACGS: N-acetylglutamate synthase | Acetyl-CoA + L-Glutamate -> N-Acetyl-L-glutamate + CoA + H+ | cytosol | 2.3.1.1 | WP_077990564.1 or WP_077994462.1 | -
ACGK: Acetylglutamate kinase | N-Acetyl-L-glutamate + ATP -> N-Acetyl-L-glutamyl 5-phosphate + ADP | cytosol | 2.7.2.8 | WP_077990283.1 | -
AGPR: N-acetyl-g-glutamyl-phosphate reductase | N-Acetyl-L-glutamate 5-semialdehyde + NADP+ + Phosphate <-> N-Acetyl-L-glutamyl 5-phosphate + H+ + NADPH | cytosol | 1.2.1.38 | WP_077991946.1 | -
ACOTA: Acetylornithine transaminase | N2-Acetyl-L-ornithine + 2-Oxoglutarate <-> N-Acetyl-L-glutamate 5-semialdehyde + L-Glutamate | cytosol | 2.6.1.11 | WP_077990552.1 | -
GLU5K: Glutamate 5-kinase | ATP + L-Glutamate -> ADP + L-Glutamate 5-phosphate | cytosol | 2.7.2.11 | WP_077991124.1 | -
G5SD: Glutamate-5-semialdehyde dehydrogenase | L-Glutamate 5-phosphate + H+ + NADPH -> L-Glutamate 5-semialdehyde + NADP+ + Phosphate | cytosol | 1.2.1.41 | WP_077991126.1 | -
G5SADs: L-glutamate 5-semialdehyde dehydratase (spontaneous) | L-Glutamate 5-semialdehyde -> 1-Pyrroline-5-carboxylate + H+ + H2O | cytosol | - | none (spontaneous) | -
P5CD: 1-pyrroline-5-carboxylate dehydrogenase | 1-Pyrroline-5-carboxylate + 2 H2O + NAD+ -> L-Glutamate + H+ + NADH | cytosol | 1.5.1.12 | WP_077993666.1 or WP_077993841.1 | -
P5CR: Pyrroline-5-carboxylate reductase | 1-Pyrroline-5-carboxylate + 2 H+ + NADPH -> NADP+ + L-Proline | cytosol | 1.5.1.2 | WP_077993292.1 | -
PROD2: Proline dehydrogenase | FAD + L-Proline -> 1-Pyrroline-5-carboxylate + FADH2 + H+ | cytosol | 1.5.99.8 | WP_077993666.1 or WP_077993841.1 | -
GHBDHx: Gamma-hydroxybutyrate dehydrogenase (NADH) | H+ + NADH + Succinic semialdehyde <-> Gamma-hydroxybutyrate + NAD+ | cytosol | 1.1.1.61 | WP_077993558.1 | -
SSALx: Succinate-semialdehyde dehydrogenase (NAD) | H2O + NAD+ + Succinic semialdehyde -> 2 H+ + NADH + Succinate | cytosol | 1.2.1.24 | WP_077992887.1 or WP_077993558.1 | -
SSALy: Succinate-semialdehyde dehydrogenase (NADP) | H2O + NADP+ + Succinic semialdehyde -> 2 H+ + NADPH + Succinate | cytosol | 1.2.1.79 | WP_077992887.1 or WP_077993846.1 | -
ORNTA: Ornithine transaminase | 2-Oxoglutarate + Ornithine -> L-Glutamate + L-Glutamate 5-semialdehyde | cytosol | 2.6.1.13 | WP_077990552.1 | -
AMPTASEPG: Aminopeptidase (pro-gly) | H2O + L-Prolinylglycine -> Glycine + L-Proline | cytosol | - | WP_077990326.1 or WP_077991549.1 or WP_077991738.1 | -
CBPS: Carbamoyl-phosphate synthase (glutamine-hydrolysing) | 2 ATP + L-Glutamine + H2O + Bicarbonate -> 2 ADP + Carbamoyl phosphate + L-Glutamate + 2 H+ + Phosphate | cytosol | 6.3.5.5 | WP_077992899.1 or (WP_077992899.1 and WP_077992908.1) | -

Genes: WP_077990552.1, WP_077990800.1, WP_077990901.1, WP_077993514.1, WP_077990283.1, WP_077990564.1, WP_077994462.1, WP_077991946.1, WP_077990326.1, WP_077991549.1, WP_077991738.1, WP_077990226.1, WP_077990216.1, WP_077992899.1, WP_077992908.1, WP_077991126.1, WP_077993558.1, WP_077991124.1, WP_077994395.1, WP_077993721.1, WP_077993666.1, WP_077993841.1, WP_077993292.1, WP_077992887.1, WP_077993846.1